Organism: Oryza sativa ssp. japonica
Source: MapMan bin assignment (PLAZA 5.0)

Bifunctional kinase and ribonuclease (1):
- LOC4343198 (serine/threonine-protein kinase/endoribonuclease IRE1-like)

Transcription factor (2):
LOC4341554, LOC4344086

Regulatory mediator (17):
- LOC107277099 (uncharacterized LOC107277099)
- LOC107277643 (uncharacterized LOC107277643)
- LOC107278592 (uncharacterized protein At5g01610)
- LOC4325376 (uncharacterized LOC4325376)
- LOC4325559 (uncharacterized LOC4325559)
- LOC4341223 (uncharacterized LOC4341223)
- LOC4342263 (uncharacterized LOC4342263)
- LOC4342272 (uncharacterized protein At5g01610)
- LOC4342273 (uncharacterized protein At5g01610)
- LOC4342274 (uncharacterized protein At5g01610)
- LOC4350840 (uncharacterized protein At5g01610)
- LOC4350841 (uncharacterized protein At5g01610)
- LOC4351128 (uncharacterized LOC4351128)
- LOC4352535 (uncharacterized LOC4352535)
- LOC9267105 (uncharacterized protein At5g01610)
- LOC9268981 (uncharacterized protein At5g01610)
- Os11g0595000

MapMan bin: Multi-process regulation > UPR (Unfolded Protein Response) signalling > IRE1-bZIP60 pathway
Identifier: 27.11.1
Parent bin: Multi-process regulation > UPR (Unfolded Protein Response) signalling
Child terms with annotated genes: Multi-process regulation > UPR (Unfolded Protein Response) signalling > IRE1-bZIP60 pathway > bifunctional protein kinase and ribonuclease (IRE1) (1); Multi-process regulation > UPR (Unfolded Protein Response) signalling > IRE1-bZIP60 pathway > transcription factor (bZIP60) (2); Multi-process regulation > UPR (Unfolded Protein Response) signalling > IRE1-bZIP60 pathway > regulatory mediator (SVB) (17)
